N(7)-methylguanine-tRNA biosynthesis in Acetobacter ascendens

Class: tRNA modification. Proteins placed by automatic annotation (unreviewed entries).

Member: tRNA (guanine(46)-N(7))-methyltransferase (EC 2.1.1.33). Genes: trmB (A4S02_11115, A0A1D8QY20)
  guanosine(46) in tRNA + S-adenosyl-L-methionine = N(7)-methylguanosine(46) in tRNA + S-adenosyl-L-homocysteine [RHEA:42708]
